A KEGG organism pathway
Organism: Pseudomonas palleroniana (Prokaryotes > Bacteria > other Gammaproteobacteria > Pseudomonas)
The steps and any description are KEGG's general ones. This genome's genes are matched to them by orthology.

Reactions:
* Homogentisate => 4-Maleylacetoacetate. Homogentisate + Oxygen <=> 4-Maleylacetoacetate (R02519, EC 1.13.11.5). Catalysed by homogentisate 1,2-dioxygenase: hmgA (LDL65_16420).
* 4-Maleylacetoacetate <=> 4-Fumarylacetoacetate (R03181, EC 5.2.1.2). Catalysed by maleylacetoacetate isomerase: maiA (LDL65_16430).
* 4-Fumarylacetoacetate => Fumarate + Acetoacetate. Acetoacetate + Fumarate <=> 4-Fumarylacetoacetate + H2O (R01364, EC 3.7.1.2). Catalysed by fumarylacetoacetase: fahA (LDL65_16425).
* Acrylic acid => Propenoyl-CoA. Acetyl-CoA + Acrylic acid <=> Acetate + Propenoyl-CoA (R05509, EC 2.8.3.12). Catalysed by glutaconate CoA-transferase, subunit A: LDL65_17950; glutaconate CoA-transferase, subunit B: LDL65_17955.
* Acrylonitrile => Acrylamide. Acrylamide <=> Acrylonitrile + H2O (R05379, EC 4.2.1.84). Catalysed by nitrile hydratase subunit alpha: nthA (LDL65_25130), nthA (LDL65_27535); nitrile hydratase subunit beta: nthB (LDL65_25135), nthB (LDL65_27540).
* Acrylamide => Acrylic acid. Acrylic acid + Ammonia <=> Acrylamide + H2O (R05551, EC 3.5.1.4). Catalysed by amidase: LDL65_18065, LDL65_22365, LDL65_26565, LDL65_27530.
* Phenylacetaldehyde => Phenylacetic acid. Phenylacetaldehyde + NAD+ + H2O <=> Phenylacetic acid + NADH + H+ (R02536, EC 1.2.1.39). Catalysed by phenylacetaldehyde dehydrogenase: LDL65_00815.
* Phenylacetonitrile => 2-Phenylacetamide. Phenylacetonitrile + H2O <=> 2-Phenylacetamide (R07854, EC 4.2.1.84). Catalysed by nitrile hydratase subunit alpha: nthA; nitrile hydratase subunit beta: nthB.
* 2-Phenylacetamide => Phenylacetic acid. 2-Phenylacetamide + H2O <=> Phenylacetic acid + Ammonia (R02540, EC 3.5.1.4). Catalysed by amidase: LDL65_18065, LDL65_22365, LDL65_26565, LDL65_27530.
* Phenylacetonitrile => Phenylacetic acid. Phenylacetonitrile + 2 H2O <=> Phenylacetic acid + Ammonia (R07855, EC 3.5.5.1). Catalysed by nitrilase: LDL65_23220.

The pathway described above: Styrene degradation - Pseudomonas palleroniana
KEGG pathway ppae00643
Class: Metabolism > Xenobiotics biodegradation and metabolism
